One subsystem of 2487071.3 (emmamglass/ProbioticsAndWomensHealth), a genome-scale metabolic model of Epilithonimonas vandammei: 17 reactions and 9 genes.
The model file names no subsystems; reactions are grouped by the subsystem or pathway that their identifiers have in BiGG, VMH, KEGG or MetaCyc, so a group may be only a fragment of its pathway.
Gene identifiers with a prefix, such as cpip:CJF12_05420, appear to be sequence matches in KEGG and can belong to other species.

reaction | equation | compartment | EC | gene rule | PMID
Dihydroxy-Acid Dehydratase | 2,3-Dihydroxy-3-methylvalerate -> H2O + 3MOP | cytosol | 4.2.1.9 | cpip:CJF12_05420 | -
L-Isoleucine:NAD+ oxidoreductase(deaminating) | L-Isoleucine + H2O + NAD <-> 3MOP + NADH + NH3 + H+ | cytosol | 1.4.1.9 | ase:ACPL_4325 | -
(2R,3S)-3-isopropylmalate:NAD+ oxidoreductase | 3-Isopropylmalate + NAD <-> 2-isopropyl-3-oxosuccinate + NADH + H+ | cytosol | 1.1.1.85 | cnr:EB819_05680 | -
(S)-2-acetolactate pyruvate-lyase (carboxylating) | 2 Pyruvate + H+ -> CO2 + (2S)-2-hydroxy-2-methyl-3-oxobutanoate | cytosol | 2.2.1.6, 4.1.3.18 | cnr:EB819_04070 or cnr:EB819_04075 | -
(R)-2,3-Dihydroxy-3-methylbutanoate:NADP+ oxidoreductase (isomerizing) | NADPH + H+ + (2S)-2-hydroxy-2-methyl-3-oxobutanoate <-> NADP + (2R)-2,3-dihydroxy-3-methylbutanoate | cytosol | 1.1.1.86 | stha:NCTC11429_02066 | -
(R)-2,3-Dihydroxy-3-methylbutanoate hydro-lyase | (2R)-2,3-dihydroxy-3-methylbutanoate -> H2O + 3-Methyl-2-oxobutanoate | cytosol | 4.2.1.9 | cpip:CJF12_05420 | -
2-Isopropylmalate Synthase | H2O + Acetyl-CoA + 3-Methyl-2-oxobutanoate -> 2-Isopropylmalate + CoA + H+ | cytosol | 2.3.3.13, 4.1.3.12 | cnr:EB819_05695 | -
Isopropylmalate Isomerase | 2-Isopropylmalate <-> 2-Isopropylmaleate + H2O | cytosol | 4.2.1.33 | cnr:EB819_05690 or cnr:EB819_05685 | -
Isopropylmalate Isomerase | 3-Isopropylmalate <-> H2O + 2-Isopropylmaleate | cytosol | 4.2.1.33 | cnr:EB819_05690 or cnr:EB819_05685 | -
(S)-2-Acetolactate methylmutase | (2S)-2-hydroxy-2-methyl-3-oxobutanoate <-> 2-Oxo-3-hydroxyisovalerate | cytosol | 1.1.1.86, 5.4.99.3 | stha:NCTC11429_02066 | -
(R)-2,3-Dihydroxy-3-methylbutanoate:NADP+ oxidoreductase | NADP + 2,3-Dihydroxy-isovalerate <-> NADPH + H+ + 2-Oxo-3-hydroxyisovalerate | cytosol | 1.1.1.86 | stha:NCTC11429_02066 | -
(R)-2,3-Dihydroxy-3-methylpentanoate:NADP+ oxidoreductase | NADP + 2,3-Dihydroxy-3-methylvalerate <-> NADPH + H+ + (R)-3-Hydroxy-3-methyl-2-oxopentanoate | cytosol | 1.1.1.86 | stha:NCTC11429_02066 | -
(S)-2-Aceto-2-hydroxybutanoate:NADP+ oxidoreductase (isomerizing) | 2-Aceto-2-hydroxybutanoate <-> (R)-3-Hydroxy-3-methyl-2-oxopentanoate | cytosol | 1.1.1.86, 5.4.99.3 | stha:NCTC11429_02066 | -
(R)-2-Methylmalate Hydro-Lyase | D-Citramalate <-> H2O + Citraconate | cytosol | 4.2.1.35 | cnr:EB819_05690 or cnr:EB819_05685 | -
2-methylmaleate hydratase | Citraconate + H2O <-> D-erythro-3-Methylmalate | cytosol | - | cnr:EB819_05690 or cnr:EB819_05685 | -
(2R,3S)-3-methylmalate:NAD+ oxidoreductase | D-erythro-3-Methylmalate + NAD -> 2-Oxobutyrate + NADH + CO2 | cytosol | 1.1.1.85 | cnr:EB819_05680 | -
Acetolactate Synthase | Pyruvate + H+ + 2-Oxobutyrate <-> CO2 + 2-Aceto-2-hydroxybutanoate | cytosol | 2.2.1.6 | cnr:EB819_04070 or cnr:EB819_04075 | -

Subsystem: Valine, leucine and isoleucine biosynthesis